Gon7
Organism: Mus musculus (translated from human by orthology)
Evidence: text mining, prediction, high-throughput screens or automatic expansion of pathway diagrams; not curated as such by hand
Identifier: P0C8B4
Protein name: EKC/KEOPS complex subunit GON7

Text-mined or predicted regulation:
- Transcription factors without a cited paper, each regulates transcription of Gon7: Cebpa, Ets1 [PAZAR, DoRothEA confidence D]